Bacteriochlorophyll biosynthesis in Cuspidothrix issatschenkoi CHARLIE-1

Class: Porphyrin-containing compound metabolism. Proteins placed by automatic annotation (unreviewed entries).

Member: ferredoxin:protochlorophyllide reductase (ATP-dependent) (EC 1.3.7.7). Genes: chlB (CUN59_11585, A0A2S6CUA8)
  chlorophyllide a + oxidized 2[4Fe-4S]-[ferredoxin] + 2 ADP + 2 phosphate = protochlorophyllide a + reduced 2[4Fe-4S]-[ferredoxin] + 2 ATP + 2 H2O [RHEA:28202]
